IMP biosynthesis via salvage pathway in Deinococcus humi

Class: Purine metabolism. Proteins placed by automatic annotation (unreviewed entries).

Sub-pathway: IMP from hypoxanthine
Step 1 of 1: hypoxanthine phosphoribosyltransferase (EC 2.4.2.8). Genes: HNQ08_002382 (A0A7W8NDI7)
  IMP + diphosphate = hypoxanthine + 5-phospho-alpha-D-ribose 1-diphosphate [RHEA:17973]
  GMP + diphosphate = guanine + 5-phospho-alpha-D-ribose 1-diphosphate [RHEA:25424]
